Organism: Phyllostachys edulis
Source: MapMan bin assignment (PLAZA 5.0)

Genes assigned to this bin (4):
PH02Gene12011, PH02Gene12913, PH02Gene21450, PH02Gene38209

MapMan bin: Protein biosynthesis > mRNA quality control > Exon Junction complex (EJC) > core components > component CASC3
Identifier: 17.3.1.1.4
Parent bin: Protein biosynthesis > mRNA quality control > Exon Junction complex (EJC) > core components
